Pathway: Cationic antimicrobial peptide (CAMP) resistance - Chondrocystis sp. NIES-4102
KEGG pathway chon01503
Organism: Chondrocystis sp. NIES-4102 (Prokaryotes > Bacteria > Cyanobacteriota > Chondrocystis)
The steps and any description are KEGG's general ones. This genome's genes are matched to them by orthology.
Class: Human Diseases > Drug resistance: antimicrobial

Cationic antimicrobial peptides (CAMPs) play an important role in host defense against microbial infection and are key components of the innate immune response. These are found among all classes of life ranging from prokaryotes to humans. In addition to the natural peptides, thousands of synthetic variants have been produced. CAMPs weaken the integrity of the bacterial inner and outer membranes and subsequently kill bacterial cells. On the other hand, bacteria have developed a number of mechanisms against CAMPs. These resistance mechanisms include decreased affinity to CAMPs by substitution of anionic cell surface constituents with cationic molecules; biosynthesis and crosslinking of cell envelope components; external trapping mechanisms that bind or neutralize the CAMPs by direct secretion of proteins, or the release of CAMPs binding molecules from the host cell surface; membrane efflux pumps; and production of peptidases.

## Interactions and regulation (reference wiring, genes placed by orthology)
Key: -> activation, -| inhibition, => induced expression, =| repressed expression, --- binding, -+- dissociation, ..> indirect effect, -/- lost interaction, ... state change.
NIES4102_37970 [acrA] --- NIES4102_09300 [acrB]/NIES4102_37980 [acrB]
lpxA -> KDO2-lipid A

## Genes
NIES4102_32200: N-acetylmuramoyl-L-alanine amidase [K01448; EC 3.5.1.28]
NIES4102_39310: cell wall hydrolase/autolysin [K01448; EC 3.5.1.28]
NIES4102_00250: GUN4-like protein [K04771; EC 3.4.21.107]
NIES4102_31660: peptidase S1 and S6 chymotrypsin/Hap [K04771; EC 3.4.21.107]
NIES4102_37970: secretion protein HlyD [K03585]
NIES4102_09300: transporter [K18138]
NIES4102_37980: acriflavin resistance protein [K18138]
lpxA (NIES4102_06780): acyl-[acyl-carrier-protein]--UDP-N-acetylglucosamine O-acyltransferase [K00677; EC 2.3.1.129]
NIES4102_26480: hypothetical protein [K14205; EC 2.3.2.3]
